A KEGG organism pathway
Organism: Thioalkalivibrio sp. K90mix (Prokaryotes > Bacteria > other Gammaproteobacteria > Thioalkalivibrio)
Genes are placed on KEGG's reference pathway by orthology. The organism may not use every step.

Reactions
* di-trans,poly-cis-Undecaprenyl diphosphate => di-trans,poly-cis-Undecaprenyl phosphate. di-trans,poly-cis-Undecaprenyl diphosphate + H2O <=> di-trans,poly-cis-Undecaprenyl phosphate + Orthophosphate (R05627, EC 3.6.1.27). Catalysed by undecaprenyl-diphosphatase: TK90_1065; undecaprenyl-diphosphatase: TK90_1897.
* UDP-N-acetyl-alpha-D-glucosamine => UDP-2-acetamido-4-dehydro-2,6-dideoxyglucose. UDP-N-acetyl-alpha-D-glucosamine <=> UDP-2-acetamido-4-dehydro-2,6-dideoxyglucose + H2O (R10266, EC 4.2.1.135). Catalysed by UDP-N-acetylglucosamine 4,6-dehydratase: TK90_1573.

This pathway is Teichoic acid biosynthesis - Thioalkalivibrio sp. K90mix.
KEGG pathway tkm00552
Class: Metabolism > Glycan biosynthesis and metabolism
